TRNA-queuosine biosynthesis in Sporomusa termitida

Class: tRNA modification. Proteins placed by automatic annotation (unreviewed entries).

Member: tRNA-guanosine(34) preQ1 transglycosylase (EC 2.4.2.29). Genes: tgt (SPTER_21940, A0A517DU77)
  7-aminomethyl-7-carbaguanine + guanosine(34) in tRNA = 7-aminomethyl-7-carbaguanosine(34) in tRNA + guanine [RHEA:24104]
Member: S-adenosylmethionine:tRNA ribosyltransferase-isomerase (EC 2.4.99.17). Genes: queA (SPTER_21950, A0A517DU37)
  7-aminomethyl-7-carbaguanosine(34) in tRNA + S-adenosyl-L-methionine = epoxyqueuosine(34) in tRNA + adenine + L-methionine + 2 H(+) [RHEA:32155]
Member: epoxyqueuosine reductase (EC 1.17.99.6). Genes: queH (SPTER_21980, A0A517DU28)
  epoxyqueuosine(34) in tRNA + AH2 = queuosine(34) in tRNA + A + H2O [RHEA:32159]
